Polyketide sugar unit biosynthesis - Phascolarctobacterium succinatutens
KEGG pathway psuc00523
Organism: Phascolarctobacterium succinatutens (Prokaryotes > Bacteria > other Bacillota > Phascolarctobacterium)
The steps and any description are KEGG's general ones. This genome's genes are matched to them by orthology.
Only part of this genome's gene assignments is listed here.
Class: Metabolism > Metabolism of terpenoids and polyketides

## Reactions
dTDP-glucose => dTDP-4-oxo-6-deoxy-D-glucose. dTDP-glucose <=> dTDP-4-oxo-6-deoxy-D-glucose + H2O (R06513, EC 4.2.1.46). Catalysed by dTDP-glucose 4,6-dehydratase: rfbB (M5E81_09145).
